Organism: Tarenaya hassleriana
Source: MapMan bin assignment (PLAZA 5.0)

Subgroup 1 (9):
THA.LOC104824211, THA.LOC104803379, THA.LOC104814073, THA.LOC104824212, THA.LOC104800643, THA.LOC104826935, THA.LOC104816376, THA.LOC104799533, THA.LOC104810896

Subgroup 2 (7):
THA.LOC104798495, THA.LOC104801036, THA.LOC104801292, THA.LOC104820885, THA.LOC104824730, THA.LOC104825951, THA.LOC104827212

MapMan bin: Cell wall organisation > hemicellulose > heteromannan > biosynthesis > mannan synthase activities
Identifier: 21.2.3.1.1
Parent bin: Cell wall organisation > hemicellulose > heteromannan > biosynthesis
Child terms with annotated genes: Cell wall organisation > hemicellulose > heteromannan > biosynthesis > mannan synthase activities > mannan synthase (CSLA) (9); Cell wall organisation > hemicellulose > heteromannan > biosynthesis > mannan synthase activities > mannan synthase (CSLD) (7)
